# Chromatin organisation > chromatin structure > DNA bending

Organism: Chlamydomonas reinhardtii
Source: MapMan bin assignment (PLAZA 5.0)

Chromatin organisation > chromatin structure > DNA bending > architectural protein (HMG-B) (1):
CHLRE_13g571050v5

Identifier: 12.1.3
Parent bin: Chromatin organisation > chromatin structure
Child terms with annotated genes: Chromatin organisation > chromatin structure > DNA bending > architectural protein (HMG-B) (1)
